# Glutathione metabolism - Muribaculum gordoncarteri
KEGG pathway mgod00480
Organism: Muribaculum gordoncarteri (Prokaryotes > Bacteria > Bacteroidota > Muribaculum)
The steps and any description are KEGG's general ones. This genome's genes are matched to them by orthology.
Class: Metabolism > Metabolism of other amino acids

## Reactions
Cys-Gly => Glycine + L-Cysteine. Cys-Gly + H2O <=> L-Cysteine + Glycine (R00899, EC 3.4.13.-). Catalysed by dipeptidase D: E7746_09050.
R-S-Cysteinylglycine => S-Substituted L-cysteine + Glycine. R-S-Cysteinylglycine + H2O <=> S-Substituted L-cysteine + Glycine (R04951, EC 3.4.13.-). Catalysed by dipeptidase D: E7746_09050.

## Other genes on the map
[EC:3.4.13.-]
